Organism: Pararhodospirillum oryzae. Proteins placed by automatic annotation (unreviewed entries).

Sub-pathway: L-seryl-tRNA(Sec) from L-serine and tRNA(Sec)
Step 1 of 1: serine--tRNA ligase (EC 6.1.1.11). Genes: serS (ROR02_02890, A0A512H425)
  tRNA(Sec) + L-serine + ATP = L-seryl-tRNA(Sec) + AMP + diphosphate + H(+) [RHEA:42580]
  tRNA(Ser) + L-serine + ATP = L-seryl-tRNA(Ser) + AMP + diphosphate + H(+) [RHEA:12292]

Pathway: selenocysteinyl-tRNA(Sec) biosynthesis (aminoacyl-trna biosynthesis) in Pararhodospirillum oryzae.
